MapMan bin: RNA biosynthesis > RNA polymerase II-dependent transcription > transcription elongation > ELONGATOR transcription elongation complex > component ELP5
Species: Marchantia polymorpha
Database: MapMan bin assignment (PLAZA 5.0)
Identifier: 15.3.5.2.5
Parent bin: RNA biosynthesis > RNA polymerase II-dependent transcription > transcription elongation > ELONGATOR transcription elongation complex

Genes assigned to this bin (1):
- Mapoly0156s0014
